Pathway: Lysine biosynthesis - Euwallacea similis
KEGG pathway esim00300
Organism: Euwallacea similis (Eukaryotes > Animals > Insects > Coleoptera)
Genes are placed on KEGG's reference pathway by orthology. The organism may not use every step.
Class: Metabolism > Amino acid metabolism

## Reactions
- 2-Oxoadipate <=> L-2-Aminoadipate. L-2-Aminoadipate + 2-Oxoglutarate <=> 2-Oxoadipate + L-Glutamate (R01939, EC 2.6.1.39). Catalysed by kynurenine/2-aminoadipate aminotransferase: 136416991.
- L-Aspartate => 4-Phospho-L-aspartate. ATP + L-Aspartate <=> ADP + 4-Phospho-L-aspartate (R00480, EC 2.7.2.4). Catalysed by aspartate kinase: 136412426.
- 4-Phospho-L-aspartate => L-Aspartate 4-semialdehyde. L-Aspartate 4-semialdehyde + Orthophosphate + NADP+ <=> 4-Phospho-L-aspartate + NADPH + H+ (R02291, EC 1.2.1.11). Catalysed by aspartate-semialdehyde dehydrogenase: 136412425.
